Valine, leucine and isoleucine biosynthesis - Gluconobacter thailandicus
KEGG pathway gti00290
Organism: Gluconobacter thailandicus (Prokaryotes > Bacteria > Alphaproteobacteria > Gluconobacter)
Genes are placed on KEGG's reference pathway by orthology. The organism may not use every step.
Class: Metabolism > Amino acid metabolism

## Valine/isoleucine biosynthesis, pyruvate => valine / 2-oxobutanoate => isoleucine (module M00019, complete in this genome)
1. Pyruvate => (S)-2-Acetolactate. (S)-2-Acetolactate + CO2 <=> 2 Pyruvate (R00226, EC 2.2.1.6). Catalysed by acetolactate synthase I/II/III large subunit: ilvB (FXF46_05875); acetolactate synthase I/III small subunit: ilvN (FXF46_05880).
2. (S)-2-Acetolactate <=> 3-Hydroxy-3-methyl-2-oxobutanoic acid (R05071, EC 1.1.1.86). Catalysed by ketol-acid reductoisomerase: ilvC (FXF46_05885).
3. 3-Hydroxy-3-methyl-2-oxobutanoic acid <=> (R)-2,3-Dihydroxy-3-methylbutanoate. (R)-2,3-Dihydroxy-3-methylbutanoate + NADP+ <=> 3-Hydroxy-3-methyl-2-oxobutanoic acid + NADPH + H+ (R04440, EC 1.1.1.86). Catalysed by ketol-acid reductoisomerase: ilvC.
Alternative to steps 2-3: (S)-2-Acetolactate => (R)-2,3-Dihydroxy-3-methylbutanoate. (R)-2,3-Dihydroxy-3-methylbutanoate + NADP+ <=> (S)-2-Acetolactate + NADPH + H+ (R04439, EC 1.1.1.86). Catalysed by ketol-acid reductoisomerase: ilvC.
4. (R)-2,3-Dihydroxy-3-methylbutanoate => 3-Methyl-2-oxobutanoic acid. (R)-2,3-Dihydroxy-3-methylbutanoate <=> 3-Methyl-2-oxobutanoic acid + H2O (R04441, EC 4.2.1.9). Catalysed by dihydroxy-acid dehydratase: ilvD (FXF46_14875).
5. 3-Methyl-2-oxobutanoic acid => L-Valine. L-Valine + 2-Oxoglutarate <=> 3-Methyl-2-oxobutanoic acid + L-Glutamate (R01214, EC 2.6.1.42). Catalysed by branched-chain amino acid aminotransferase: FXF46_01915.
6. New starting compound: 2-Oxobutanoate => (S)-2-Aceto-2-hydroxybutanoate. Pyruvate + 2-Oxobutanoate <=> (S)-2-Aceto-2-hydroxybutanoate + CO2 (R08648, EC 2.2.1.6). Catalysed by acetolactate synthase I/II/III large subunit: ilvB; acetolactate synthase I/III small subunit: ilvN.
7. (S)-2-Aceto-2-hydroxybutanoate <=> (R)-3-Hydroxy-3-methyl-2-oxopentanoate (R05069, EC 1.1.1.86). Catalysed by ketol-acid reductoisomerase: ilvC.
8. (R)-3-Hydroxy-3-methyl-2-oxopentanoate <=> (R)-2,3-Dihydroxy-3-methylpentanoate. (R)-2,3-Dihydroxy-3-methylpentanoate + NADP+ <=> (R)-3-Hydroxy-3-methyl-2-oxopentanoate + NADPH + H+ (R05068, EC 1.1.1.86). Catalysed by ketol-acid reductoisomerase: ilvC.
9. (R)-2,3-Dihydroxy-3-methylpentanoate => (S)-3-Methyl-2-oxopentanoic acid. (R)-2,3-Dihydroxy-3-methylpentanoate <=> (S)-3-Methyl-2-oxopentanoic acid + H2O (R05070, EC 4.2.1.9). Catalysed by dihydroxy-acid dehydratase: ilvD.
10. (S)-3-Methyl-2-oxopentanoic acid => L-Isoleucine. L-Isoleucine + 2-Oxoglutarate <=> (S)-3-Methyl-2-oxopentanoic acid + L-Glutamate (R02199, EC 2.6.1.42). Catalysed by branched-chain amino acid aminotransferase: FXF46_01915.

## Leucine biosynthesis, 2-oxoisovalerate => 2-oxoisocaproate (module M00432, complete in this genome)
1. 3-Methyl-2-oxobutanoic acid + Acetyl-CoA => alpha-Isopropylmalate. alpha-Isopropylmalate + CoA <=> Acetyl-CoA + 3-Methyl-2-oxobutanoic acid + H2O (R01213, EC 2.3.3.13). Catalysed by 2-isopropylmalate synthase: FXF46_09570.
2. alpha-Isopropylmalate <=> (2R,3S)-3-Isopropylmalate. alpha-Isopropylmalate <=> 2-Isopropylmaleate + H2O (R03968, EC 4.2.1.33). Catalysed by 3-isopropylmalate/(R)-2-methylmalate dehydratase large subunit: leuC (FXF46_00375); 3-isopropylmalate/(R)-2-methylmalate dehydratase small subunit: leuD (FXF46_00370). Then: (2R,3S)-3-Isopropylmalate <=> 2-Isopropylmaleate + H2O (R04001, EC 4.2.1.33). Catalysed by 3-isopropylmalate/(R)-2-methylmalate dehydratase large subunit: leuC; 3-isopropylmalate/(R)-2-methylmalate dehydratase small subunit: leuD.
3. (2R,3S)-3-Isopropylmalate => 4-Methyl-2-oxopentanoate. (2R,3S)-3-Isopropylmalate + NAD+ <=> (2S)-2-Isopropyl-3-oxosuccinate + NADH + H+ (R04426, EC 1.1.1.85). Catalysed by 3-isopropylmalate dehydrogenase: leuB (FXF46_00365). Then: 4-Methyl-2-oxopentanoate + CO2 <=> (2S)-2-Isopropyl-3-oxosuccinate (R01652). Non-enzymatic.

## Isoleucine biosynthesis, pyruvate => 2-oxobutanoate (module M00535, partly present)
1. Pyruvate => (R)-2-Methylmalate. Reaction R07399. No gene is listed for this step.
2. (R)-2-Methylmalate => 2-Methylmaleate. (R)-2-Methylmalate <=> 2-Methylmaleate + H2O (R03896, EC 4.2.1.35). Catalysed by 3-isopropylmalate/(R)-2-methylmalate dehydratase large subunit: leuC; 3-isopropylmalate/(R)-2-methylmalate dehydratase small subunit: leuD.
3. 2-Methylmaleate => D-erythro-3-Methylmalate. 2-Methylmaleate + H2O <=> D-erythro-3-Methylmalate (R03898, EC 4.2.1.35). Catalysed by 3-isopropylmalate/(R)-2-methylmalate dehydratase large subunit: leuC; 3-isopropylmalate/(R)-2-methylmalate dehydratase small subunit: leuD.
4. D-erythro-3-Methylmalate => 2-Oxobutanoate. 2-Oxobutanoate + CO2 + NADH + H+ <=> D-erythro-3-Methylmalate + NAD+ (R00994, EC 1.1.1.85). Catalysed by 3-isopropylmalate dehydrogenase: leuB.

## Further reactions
L-Threonine => 2-Oxobutanoate. L-Threonine <=> 2-Oxobutanoate + Ammonia (R00996, EC 4.3.1.19). Catalysed by threonine dehydratase: FXF46_01250.
L-Leucine <=> 4-Methyl-2-oxopentanoate. L-Leucine + 2-Oxoglutarate <=> 4-Methyl-2-oxopentanoate + L-Glutamate (R01090, EC 2.6.1.42). Catalysed by branched-chain amino acid aminotransferase: FXF46_01915.

## Modules complete in this genome
Valine/isoleucine biosynthesis, pyruvate => valine / 2-oxobutanoate => isoleucine (M00019)
Isoleucine biosynthesis, threonine => 2-oxobutanoate => isoleucine (M00570)
Leucine biosynthesis, 2-oxoisovalerate => 2-oxoisocaproate (M00432)
